Organism: Thermochaetoides thermophila DSM 1495. Proteins placed by automatic annotation (unreviewed entries).

Member: nitrite reductase [NAD(P)H] (EC 1.7.1.4); nitrite reductase (NADH) (EC 1.7.1.15). Genes: CTHT_0041190 (G0SA68)
  NH4(+) + 3 NAD(+) + 2 H2O = nitrite + 3 NADH + 5 H(+) [RHEA:24628]
  NH4(+) + 3 NADP(+) + 2 H2O = nitrite + 3 NADPH + 5 H(+) [RHEA:24632]

Pathway: nitrate reduction (assimilation) (nitrogen metabolism) in Thermochaetoides thermophila DSM 1495.
